One subsystem of AGORA2 Clostridium fimetarium DSM 9179, a genome-scale metabolic model of Clostridium fimetarium DSM 9179, version 2.01: 11 reactions and 15 genes.

1. 3-deoxy-D-arabino-heptulosonate 7-phosphate synthetase, EC 4.1.2.15
   D-Erythrose 4-phosphate + Water + Phosphoenolpyruvate -> 2-Dehydro-3-deoxy-D-arabino-heptonate 7-phosphate + hydrogenphosphate  (cytosol)
   Genes: unknown gene and BMY18_RS15265 and BMY18_RS09750
   MetaNetX MNXR1486

2. 3-dehydroquinate synthase, EC 4.2.3.4
   2-Dehydro-3-deoxy-D-arabino-heptonate 7-phosphate -> 3-Dehydroquinate + hydrogenphosphate  (cytosol)
   Genes: BMY18_RS11130
   MetaNetX MNXR1594

3. 3-dehydroquinate dehydratase, irreversible, EC 4.2.1.10
   3-Dehydroquinate -> 3-Dehydroshikimate + Water  (cytosol)
   Genes: BMY18_RS02780
   MetaNetX MNXR55233

4. shikimate dehydrogenase, EC 1.1.1.25
   3-Dehydroshikimate + proton + Nicotinamide adenine dinucleotide phosphate - reduced <-> Nicotinamide adenine dinucleotide phosphate + Shikimate  (cytosol)
   Genes: BMY18_RS02770
   MetaNetX MNXR55917

5. shikimate kinase, EC 2.7.1.71
   ATP + Shikimate -> ADP + proton + Shikimate 5-phosphate  (cytosol)
   Genes: BMY18_RS05230 or BMY18_RS02775
   MetaNetX MNXR4842

6. 3-phosphoshikimate 1-carboxyvinyltransferase, EC 2.5.1.19
   Phosphoenolpyruvate + Shikimate 5-phosphate <-> 5-O-(1-Carboxyvinyl)-3-phosphoshikimate + hydrogenphosphate  (cytosol)
   Genes: BMY18_RS10740
   MetaNetX MNXR4464

7. chorismate synthase, EC 4.2.3.5
   5-O-(1-Carboxyvinyl)-3-phosphoshikimate -> chorismate + hydrogenphosphate  (cytosol)
   Genes: BMY18_RS13075
   MetaNetX MNXR1160

8. 4-hydroxy-2-oxopentanoate aldolase, EC 4.1.3.39
   4-Hydroxy-2-oxopentanoate -> Acetaldehyde + Pyruvate  (cytosol)
   Genes: BMY18_RS06505 or BMY18_RS00385
   MetaNetX MNXR2997

9. L-arogenate:2-oxoglutarate aminotransferase, EC 2.6.1.57
   L-Arogenate + Oxaloacetate <-> L-aspartate + Prephenate  (cytosol)
   Genes: BMY18_RS13940 or BMY18_RS08480
   MetaNetX MNXR8691

10. prephenate dehydratase, EC 4.2.1.51
   proton + Prephenate -> Carbon dioxide + Water + keto-phenylpyruvate  (cytosol)
   Genes: BMY18_RS02505
   MetaNetX MNXR4404

11. Phenylalanine Transaminase, EC 2.6.1.1, 2.6.1.42, 2.6.1.5, 2.6.1.57, 2.6.1.58, 2.6.1.9
   2-Oxoglutarate + L-phenylalanine <-> L-glutamate + keto-phenylpyruvate  (cytosol)
   Genes: BMY18_RS13940 or ((BMY18_RS13945 or BMY18_RS08480) and BMY18_RS08480)
   Rhea 25155; KEGG R00694; MetaNetX MNXR102631

Genes: BMY18_RS13075, BMY18_RS15265, BMY18_RS09750, BMY18_RS11130, BMY18_RS02780, BMY18_RS06505, BMY18_RS00385, BMY18_RS13940, BMY18_RS08480, BMY18_RS13945, BMY18_RS02505, BMY18_RS10740, BMY18_RS02770, BMY18_RS05230, BMY18_RS02775

Subsystem: Phenylalanine metabolism